Protein translocation > nucleus > nuclear pore complex (NPC) > outer ring > scaffold nucleoporin (ALADIN)
Physcomitrium patens, MapMan bin assignment (MapMan store resource 542)

Identifier: 23.5.1.1.8
Parent bin: Protein translocation > nucleus > nuclear pore complex (NPC) > outer ring

Genes assigned to this bin (1):
- pp3c11_18220v3.1
